E_coli_KTE31_388739.3_draft (MGXlab/DNNGIOR): Ubiquinone and other terpenoid-quinone biosynthesis
Organism: Roseobacter sp. SK209-2-6
9 reactions and 20 genes.
The model file names no subsystems; reactions are grouped by the subsystem or pathway that their identifiers have in BiGG, VMH, KEGG or MetaCyc, so a group may be only a fragment of its pathway.

1. solanesyl-diphosphate:4-hydroxybenzoate nonaprenyltransferase (rxn05034_c0), EC 2.5.1.39
   Solanesyl diphosphate + 4-Hydroxybenzoate => Nonaprenyl-4-hydroxybenzoate + PPi + H+  (cytosol)
   Genes: fig|388739.3.peg.3693

2. L-Tyrosine:2-oxoglutarate aminotransferase (rxn00527_c0), EC 2.6.1.1, 2.6.1.5, 2.6.1.57
   2-Oxoglutarate + L-Tyrosine <=> L-Glutamate + p-hydroxyphenylpyruvate  (cytosol)
   Genes: fig|388739.3.peg.4033 or fig|388739.3.peg.1686 or fig|388739.3.peg.361 or fig|388739.3.peg.1970 or fig|388739.3.peg.826 or fig|388739.3.peg.3995 or fig|388739.3.peg.1051 or fig|388739.3.peg.3743 or fig|388739.3.peg.3266 or fig|388739.3.peg.3924 or fig|388739.3.peg.3134 or fig|388739.3.peg.3087 or (fig|388739.3.peg.3087 and fig|388739.3.peg.2949)

3. 4-Hydroxyphenylpyruvate:oxygen oxidoreductase (hydroxylating,decarboxylating) (rxn01827_c0), EC 1.13.11.27
   O2 + p-hydroxyphenylpyruvate => CO2 + Homogentisate  (cytosol)
   Genes: fig|388739.3.peg.2414 or fig|388739.3.peg.4294

4. 2-Octaprenyl-3-methyl-6-methoxy-1,4-benzoquinone ,NADPH2:oxygen oxidoreductase (rxn04139_c0), EC 1.14.13.-
   2-Octaprenyl-3-methyl-6-methoxy-1,4-benzoquinone + NADPH + O2 + H+ => H2O + NADP + 2-Octaprenyl-3-methyl-5-hydroxy-6-methoxy-1,4-benzoquinone  (cytosol)
   Genes: fig|388739.3.peg.1835

5. 3-demethylubiquinone-9 3-o-methyltransferase (rxn11946_c0), EC 2.1.1.64
   2-Octaprenyl-3-methyl-5-hydroxy-6-methoxy-1,4-benzoquinone + S-Adenosyl-L-methionine <=> S-Adenosyl-homocysteine + H+ + Ubiquinone-8  (cytosol)
   Genes: fig|388739.3.peg.1592 or fig|388739.3.peg.1592

6. S-adenosyl-L-methionine:3-(all-trans-octaprenyl)benzene-1,2-diol 2-O-methyltransferase (rxn03395_c0), EC 2.1.1.222
   2-Octaprenyl-6-hydroxyphenol + S-Adenosyl-L-methionine <=> 2-Octaprenyl-6-methoxyphenol + S-Adenosyl-homocysteine + H+  (cytosol)
   Genes: fig|388739.3.peg.1592 or fig|388739.3.peg.1592

7. rxn03396 (rxn03396_c0), EC 1.14.13.-
   NADPH + O2 + 2-Octaprenyl-6-methoxyphenol => 2-Octaprenyl-6-methoxy-1,4-benzoquinone + H2O + NADP + H+  (cytosol)
   Genes: fig|388739.3.peg.491

8. all-trans-octaprenyl-diphosphate:4-hydroxybenzoate 3-octaprenyltransferase (rxn03893_c0), EC 2.5.1.-, 2.5.1.39
   Farnesylfarnesylgeraniol + 4-Hydroxybenzoate => 3-Octaprenyl-4-hydroxybenzoate + PPi + H+  (cytosol)
   Genes: fig|388739.3.peg.3693

9. 3-octaprenyl-4-hydroxybenzoate carboxy-lyase (rxn03393_c0), EC 4.1.1.-
   H+ + 3-Octaprenyl-4-hydroxybenzoate => 2-Octaprenylphenol + CO2  (cytosol)
   Genes: fig|388739.3.peg.1246